One subsystem of EMBL GEMs Microbacterium paludicola CC3, a genome-scale metabolic model of Microbacterium paludicola CC3: 16 reactions and 12 genes.
The model file names no subsystems; reactions are grouped by the subsystem or pathway that their identifiers have in BiGG, VMH, KEGG or MetaCyc, so a group may be only a fragment of its pathway.

1. Acetolactate synthase, EC 2.2.1.6
   H+ + 2 Pyruvate -> (S)-2-Acetolactate + CO2  (cytosol)
   Genes: WP_064956667.1 and WP_071918201.1

2. Ketol-acid reductoisomerase (2,3-dihydroxy-3-methylbutanoate), EC 1.1.1.86
   (R)-2,3-Dihydroxy-3-methylbutanoate + NADP+ <-> (S)-2-Acetolactate + H+ + NADPH  (cytosol)
   Genes: WP_023951072.1

3. Dihydroxy-acid dehydratase (2,3-dihydroxy-3-methylbutanoate), EC 4.2.1.9
   (R)-2,3-Dihydroxy-3-methylbutanoate -> 3-Methyl-2-oxobutanoate + H2O  (cytosol)
   Genes: WP_023951078.1

4. 2-isopropylmalate synthase, EC 2.3.3.13
   3-Methyl-2-oxobutanoate + Acetyl-CoA + H2O -> 3-Carboxy-3-hydroxy-4-methylpentanoate + CoA + H+  (cytosol)
   Genes: WP_064956567.1 or WP_071917925.1

5. 2-isopropylmalate hydratase, EC 4.2.1.33
   2-Isopropylmaleate + H2O <-> 3-Carboxy-3-hydroxy-4-methylpentanoate  (cytosol)
   Genes: WP_023951022.1 and WP_071918186.1

6. Valine dehydrogenase, EC 1.4.1.23, 1.4.1.9
   H2O + NAD+ + L-Valine <-> 3-Methyl-2-oxobutanoate + H+ + NADH + Ammonium  (cytosol)
   Genes: WP_023954611.1

7. Valine transaminase, EC 2.6.1.6
   2-Oxoglutarate + L-Valine <-> 3-Methyl-2-oxobutanoate + L-Glutamate  (cytosol)
   Genes: WP_023951057.1

8. Isoleucine transaminase, EC 2.6.1.42
   2-Oxoglutarate + L-Isoleucine <-> (S)-3-Methyl-2-oxopentanoate + L-Glutamate  (cytosol)
   Genes: WP_023951057.1

9. Leucine transaminase, EC 2.6.1.67
   2-Oxoglutarate + L-Leucine <-> 4-Methyl-2-oxopentanoate + L-Glutamate  (cytosol)
   Genes: WP_023951057.1

10. L leucine dehydrogenase, EC 1.4.1.9
   H2O + L-Leucine + NAD+ <-> 4-Methyl-2-oxopentanoate + H+ + NADH + Ammonium  (cytosol)
   Genes: WP_023954611.1

11. 3-isopropylmalate dehydrogenase, EC 1.1.1.85
   3-Carboxy-2-hydroxy-4-methylpentanoate + NAD+ -> 3-Carboxy-4-methyl-2-oxopentanoate + H+ + NADH  (cytosol)
   Genes: WP_023951059.1

12. 2-Oxo-4-methyl-3-carboxypentanoate decarboxylation, EC 1.1.1.85
   3-Carboxy-4-methyl-2-oxopentanoate + H+ -> 4-Methyl-2-oxopentanoate + CO2  (cytosol)
   Genes: none (spontaneous)

13. 3-isopropylmalate dehydratase, EC 4.2.1.33
   3-Carboxy-2-hydroxy-4-methylpentanoate <-> 2-Isopropylmaleate + H2O  (cytosol)
   Genes: WP_023951022.1 and WP_071918186.1

14. L-threonine deaminase, EC 4.3.1.19
   L-Threonine -> 2-Oxobutanoate + Ammonium  (cytosol)
   Genes: WP_071918023.1

15. 2-aceto-2-hydroxybutanoate synthase, EC 2.2.1.6
   2-Oxobutanoate + H+ + Pyruvate -> (S)-2-Aceto-2-hydroxybutanoate + CO2  (cytosol)

16. Ketol-acid reductoisomerase (2-Acetolactate), EC 1.1.1.86
   (S)-2-Aceto-2-hydroxybutanoate + H+ + NADPH <-> (R)-2,3-Dihydroxy-3-methylpentanoate + NADP+  (cytosol)
   Genes: WP_023951072.1

Genes: WP_064956667.1, WP_071918201.1, WP_023951078.1, WP_023951057.1, WP_023951059.1, WP_023951022.1, WP_071918186.1, WP_064956567.1, WP_071917925.1, WP_023951072.1, WP_023954611.1, WP_071918023.1

Subsystem: Valine, leucine, and isoleucine metabolism